Tyrosine, Tryptophan, and Phenylalanine Metabolism in Ruania albidiflava DSM 18029
Subsystem of EMBL GEMs Ruania albidiflava DSM 18029, a genome-scale metabolic model of Ruania albidiflava DSM 18029. It holds 19 reactions and 19 genes.
The model file names no subsystems; reactions are grouped by the subsystem or pathway that their identifiers have in BiGG, VMH, KEGG or MetaCyc, so a group may be only a fragment of its pathway.

1. 3-deoxy-D-arabino-heptulosonate 7-phosphate synthetase, EC 2.5.1.54
   D-Erythrose 4-phosphate + H2O + Phosphoenolpyruvate => 2-Dehydro-3-deoxy-D-arabino-heptonate 7-phosphate + Phosphate  (cytosol)
   Genes: WP_022916144.1 or WP_022918349.1

2. 3-dehydroquinate synthase, EC 4.2.3.4
   2-Dehydro-3-deoxy-D-arabino-heptonate 7-phosphate => 3-Dehydroquinate + Phosphate  (cytosol)
   Genes: WP_022916249.1

3. 3-dehydroquinate dehydratase, irreversible, EC 4.2.1.10
   3-Dehydroquinate => 3-Dehydroshikimate + H2O  (cytosol)
   Genes: WP_022916250.1

4. Shikimate dehydrogenase, EC 1.1.1.282
   3-Dehydroshikimate + H+ + NADPH <=> NADP+ + Shikimate  (cytosol)
   Genes: WP_022916245.1

5. Shikimate kinase, EC 2.7.1.71
   ATP + Shikimate => ADP + H+ + Shikimate 5-phosphate  (cytosol)
   Genes: WP_022916248.1

6. 3-phosphoshikimate 1-carboxyvinyltransferase, EC 2.5.1.19
   Phosphoenolpyruvate + Shikimate 5-phosphate <=> 5-O-(1-Carboxyvinyl)-3-phosphoshikimate + Phosphate  (cytosol)
   Genes: WP_022918200.1

7. Chorismate synthase, EC 4.2.3.5
   5-O-(1-Carboxyvinyl)-3-phosphoshikimate => Chorismate + Phosphate  (cytosol)
   Genes: WP_022916247.1

8. Anthranilate synthase, EC 4.1.3.27
   Chorismate + L-Glutamine => Anthranilate + L-Glutamate + H+ + Pyruvate  (cytosol)
   Genes: WP_022916459.1

9. Anthranilate phosphoribosyltransferase, EC 2.4.2.18
   Anthranilate + 5-Phospho-alpha-D-ribose 1-diphosphate => Diphosphate + N-(5-Phospho-D-ribosyl)anthranilate  (cytosol)
   Genes: WP_022916138.1

10. Phosphoribosylanthranilate isomerase (irreversible), EC 5.3.1.24
   N-(5-Phospho-D-ribosyl)anthranilate => 1-(2-Carboxyphenylamino)-1-deoxy-D-ribulose 5-phosphate  (cytosol)
   Genes: WP_022918720.1

11. Indole-3-glycerol-phosphate synthase, EC 4.1.1.48
   1-(2-Carboxyphenylamino)-1-deoxy-D-ribulose 5-phosphate + H+ => C'-(3-Indolyl)-glycerol 3-phosphate + CO2 + H2O  (cytosol)
   Genes: WP_022916454.1

12. Tryptophan synthase (indoleglycerol phosphate), EC 4.2.1.20
   C'-(3-Indolyl)-glycerol 3-phosphate + L-Serine => Glyceraldehyde 3-phosphate + H2O + L-Tryptophan  (cytosol)
   Genes: WP_022916452.1 and WP_022916453.1

13. Tryptophan synthase (indoleglycerol phosphate), EC 4.2.1.20
   C'-(3-Indolyl)-glycerol 3-phosphate => Glyceraldehyde 3-phosphate + Indole  (cytosol)
   Genes: WP_022916452.1 and WP_022916453.1

14. Tryptophan synthase (indole), EC 4.2.1.20
   Indole + L-Serine => H2O + L-Tryptophan  (cytosol)
   Genes: WP_022916452.1 and WP_022916453.1

15. Phenylalanine transaminase, EC 2.6.1.9
   2-Oxoglutarate + L-Phenylalanine <=> L-Glutamate + Phenylpyruvate  (cytosol)
   Genes: WP_022918694.1 or WP_022919119.1

16. Tyrosine transaminase, EC 2.6.1.1, 2.6.1.5, 2.6.1.57
   2-Oxoglutarate + L-Tyrosine <=> 3-(4-Hydroxyphenyl)pyruvate + L-Glutamate  (cytosol)
   Genes: WP_022919119.1

17. Chorismate mutase, EC 5.4.99.5
   Chorismate => Prephenate  (cytosol)
   Genes: WP_022916775.1

18. Prephenate dehydrogenase, EC 1.3.1.12
   NAD+ + Prephenate => 3-(4-Hydroxyphenyl)pyruvate + CO2 + NADH  (cytosol)
   Genes: WP_022916389.1 or WP_022916775.1

19. Prephenate dehydratase, EC 4.2.1.91
   H+ + Prephenate => CO2 + H2O + Phenylpyruvate  (cytosol)
   Genes: WP_022916828.1